Pathway: Teichoic acid biosynthesis - Streptomyces phaeoluteigriseus
KEGG pathway sphw00552
Organism: Streptomyces phaeoluteigriseus (Prokaryotes > Bacteria > Actinomycetota > Streptomyces)
The steps and any description are KEGG's general ones. This genome's genes are matched to them by orthology.
Class: Metabolism > Glycan biosynthesis and metabolism

Teichoic acids (TAs) are a class of cell surface glycopolymers found in the cell wall of Gram-positive bacteria. They are anionic polymers consisting of glycerol phosphate (GroP) or ribitol phosphate (RboP) repeat units linked by phosphodiester bonds. There are two types of teichoic acids: wall teichoic acid (WTA), which is attached to peptidoglycan by a disaccharide linkage unit, and lipoteichoic acid (LTA), which is attached to the plasma membrane by the Glc-DAG anchor. The repat units of both WTA and LTA may further be modified by glycosyl residues and/or D-alanine esters, generating structural variations.

## Reactions
- di-trans,poly-cis-Undecaprenyl diphosphate => di-trans,poly-cis-Undecaprenyl phosphate. di-trans,poly-cis-Undecaprenyl diphosphate + H2O <=> di-trans,poly-cis-Undecaprenyl phosphate + Orthophosphate (R05627, EC 3.6.1.27). Catalysed by undecaprenyl-diphosphatase: NFX46_27045; undecaprenyl-diphosphatase: NFX46_38565.
- UDP-N-acetyl-D-glucosamine + di-trans,poly-cis-Undecaprenyl phosphate => N-Acetyl-alpha-D-glucosaminyl-diphospho-ditrans,octacis-undecaprenol. UDP-N-acetyl-D-glucosamine + di-trans,poly-cis-Undecaprenyl phosphate <=> N-Acetyl-alpha-D-glucosaminyl-diphospho-ditrans,octacis-undecaprenol + UMP (R12859, EC 2.7.8.33). Catalysed by UDP-GlcNAc:undecaprenyl-phosphate/decaprenyl-phosphate GlcNAc-1-phosphate transferase: NFX46_01140, NFX46_06700.
